# Bacterial secretion system - Blochmannia endosymbiont of Colobopsis nipponica
KEGG pathway bec03070
Organism: Blochmannia endosymbiont of Colobopsis nipponica (Prokaryotes > Bacteria > Enterobacteria > Blochmanniella)
The steps and any description are KEGG's general ones. This genome's genes are matched to them by orthology.
Class: Environmental Information Processing > Membrane transport

Gram-negative bacteria secrete a wide range of proteins whose functions include biogenesis of organelles, such as pilli and flagella, nutrient acquisition, virulence, and efflux of drugs and other toxins. Six distinct secretion systems have been shown to mediate protein export through the inner and outer membranes of Gram-negative bacteria. These pathways are highly conserved throughout the Gram-negative bacterial species. In Gram-positive bacteria, secreted proteins are commonly translocated across the single membrane by the Sec pathway or the two-arginine (Tat) pathway.

## Genes
secE (GN160_02680): preprotein translocase subunit SecE [K03073]
secG (GN160_01715): preprotein translocase subunit SecG [K03075]
secY (GN160_01140): preprotein translocase subunit SecY [K03076]
yajC (GN160_01045): preprotein translocase subunit YajC [K03210]
yidC (GN160_02165): membrane protein insertase YidC [K03217]
secA (GN160_01470): preprotein translocase subunit SecA [K03070; EC 7.4.2.8]
ftsY (GN160_02245): signal recognition particle-docking protein FtsY [K03110]
secB (GN160_02375): protein-export chaperone SecB [K03071]
ffh (GN160_01335): signal recognition particle protein [K03106; EC 3.6.5.4]
